Pathway: Fatty acid elongation - Plasmodium adleri
KEGG pathway plag00062
Organism: Plasmodium adleri (Eukaryotes > Protists > Alveolates > Apicomplexans)
Derived from the reference map by orthology, which does not show that the pathway is active here.
Class: Metabolism > Lipid metabolism

[Reactions]
- Malonyl-CoA + Very-long-chain acyl-CoA => Very-long-chain 3-oxoacyl-CoA. Very-long-chain acyl-CoA + Malonyl-CoA <=> Very-long-chain 3-oxoacyl-CoA + CO2 + CoA (R10825, EC 2.3.1.199). Catalysed by elongation of very long chain fatty acids protein 4: PADL01_0604000 (39740675).
- Very-long-chain 3-oxoacyl-CoA => Very-long-chain (3R)-3-hydroxyacyl-CoA. Very-long-chain (3R)-3-hydroxyacyl-CoA + NADP+ <=> Very-long-chain 3-oxoacyl-CoA + NADPH + H+ (R10826, EC 1.1.1.330). Catalysed by 17beta-estradiol 17-dehydrogenase / very-long-chain 3-oxoacyl-CoA reductase: PADL01_0420700 (39740294).
- Very-long-chain (3R)-3-hydroxyacyl-CoA => Very-long-chain trans-2,3-dehydroacyl-CoA. Very-long-chain (3R)-3-hydroxyacyl-CoA <=> Very-long-chain trans-2,3-dehydroacyl-CoA + H2O (R10827, EC 4.2.1.134). Catalysed by very-long-chain (3R)-3-hydroxyacyl-CoA dehydratase: PADL01_1330600 (39743552).
- Very-long-chain trans-2,3-dehydroacyl-CoA => Long-chain acyl-CoA. Very-long-chain acyl-CoA + NADP+ <=> Very-long-chain trans-2,3-dehydroacyl-CoA + NADPH + H+ (R10828, EC 1.3.1.93). Catalysed by very-long-chain enoyl-CoA reductase: PADL01_1134100 (39742586).

[Modules complete in this genome]
- Fatty acid elongation in endoplasmic reticulum (M00415)
